A KEGG organism pathway
Organism: Pseudonocardia dioxanivorans (Prokaryotes > Bacteria > Actinomycetota > Pseudonocardia)
Derived from the reference map by orthology, which does not show that the pathway is active here.

Reaction sequence 1:
(1) Acetyl-CoA + Oxaloacetate <=> Citrate. Citrate + CoA <=> Acetyl-CoA + H2O + Oxaloacetate (R00351, EC 2.3.3.1). Catalysed by citrate synthase: Psed_0610, Psed_0613, Psed_6532.
(2) Citrate <=> Isocitrate. Citrate <=> cis-Aconitate + H2O (R01325, EC 4.2.1.3). Catalysed by aconitate hydratase: Psed_3377. Then: Isocitrate <=> cis-Aconitate + H2O (R01900, EC 4.2.1.3). Catalysed by aconitate hydratase: Psed_3377. Alternatively: Citrate <=> Isocitrate (R01324, EC 4.2.1.3). Catalysed by aconitate hydratase: Psed_3377.
(3) Isocitrate => 2-Oxoglutarate. Isocitrate + NADP+ <=> Oxalosuccinate + NADPH + H+ (R01899, EC 1.1.1.42). Catalysed by isocitrate dehydrogenase: Psed_5312. Then: Oxalosuccinate <=> 2-Oxoglutarate + CO2 (R00268, EC 1.1.1.42). Catalysed by isocitrate dehydrogenase: Psed_5312. Alternatively: Isocitrate + NADP+ <=> 2-Oxoglutarate + CO2 + NADPH + H+ (R00267, EC 1.1.1.42). Catalysed by isocitrate dehydrogenase: Psed_5312.
(4) 2-Oxoglutarate + Enzyme N6-(lipoyl)lysine => [Dihydrolipoyllysine-residue succinyltransferase] S-succinyldihydrolipoyllysine. 2-Oxoglutarate + Thiamin diphosphate <=> 3-Carboxy-1-hydroxypropyl-ThPP + CO2 (R00621, EC 1.2.4.2). Catalysed by multifunctional 2-oxoglutarate metabolism enzyme: Psed_5115. Then: 3-Carboxy-1-hydroxypropyl-ThPP + Enzyme N6-(lipoyl)lysine <=> [Dihydrolipoyllysine-residue succinyltransferase] S-succinyldihydrolipoyllysine + Thiamin diphosphate (R03316, EC 1.2.4.2). Catalysed by multifunctional 2-oxoglutarate metabolism enzyme: Psed_5115. Alternatively: 2-Oxoglutarate + Enzyme N6-(lipoyl)lysine <=> [Dihydrolipoyllysine-residue succinyltransferase] S-succinyldihydrolipoyllysine + CO2 (R01700, EC 1.2.4.2). Catalysed by multifunctional 2-oxoglutarate metabolism enzyme: Psed_5115.
(5) [Dihydrolipoyllysine-residue succinyltransferase] S-succinyldihydrolipoyllysine <=> Succinyl-CoA + Enzyme N6-(dihydrolipoyl)lysine. Succinyl-CoA + Enzyme N6-(dihydrolipoyl)lysine <=> CoA + [Dihydrolipoyllysine-residue succinyltransferase] S-succinyldihydrolipoyllysine (R02570, EC 2.3.1.61). Catalysed by multifunctional 2-oxoglutarate metabolism enzyme: Psed_5115.
(6) Enzyme N6-(dihydrolipoyl)lysine <=> Enzyme N6-(lipoyl)lysine. Enzyme N6-(dihydrolipoyl)lysine + NAD+ <=> Enzyme N6-(lipoyl)lysine + NADH + H+ (R07618, EC 1.8.1.4). Catalysed by dihydrolipoyl dehydrogenase: Psed_3308, Psed_4565.
* Alternative to steps 4-5: 2-Oxoglutarate <=> Succinyl-CoA. 2 Reduced ferredoxin + Succinyl-CoA + CO2 + 2 H+ <=> 2 Oxidized ferredoxin + 2-Oxoglutarate + CoA (R01197, EC 1.2.7.11, 1.2.7.3). Catalysed by 2-oxoglutarate/2-oxoacid ferredoxin oxidoreductase subunit alpha: Psed_5549; 2-oxoglutarate/2-oxoacid ferredoxin oxidoreductase subunit beta: Psed_5550.
(7) Succinyl-CoA <=> Succinate. ATP + Succinate + CoA <=> ADP + Orthophosphate + Succinyl-CoA (R00405, EC 6.2.1.5). Catalysed by succinyl-CoA synthetase alpha subunit: Psed_5331; succinyl-CoA synthetase beta subunit: Psed_5332.
(8) Succinate <=> Fumarate. Quinone + Succinate <=> Hydroquinone + Fumarate (R02164, EC 1.3.5.1). Catalysed by succinate dehydrogenase flavoprotein subunit: Psed_4590, Psed_4593; succinate dehydrogenase iron-sulfur subunit: Psed_4589, Psed_4592; succinate dehydrogenase cytochrome b subunit: Psed_4594.
(9) Fumarate <=> (S)-Malate. (S)-Malate <=> Fumarate + H2O (R01082, EC 4.2.1.2). Catalysed by fumarate hydratase, class I: Psed_3979; fumarate hydratase, class II: Psed_0958.
(10) (S)-Malate <=> Oxaloacetate. (S)-Malate + NAD+ <=> Oxaloacetate + NADH + H+ (R00342, EC 1.1.1.37). Catalysed by malate dehydrogenase: Psed_2085, Psed_2875.

Reaction sequence 2:
(1) Pyruvate + Thiamin diphosphate => 2-(alpha-Hydroxyethyl)thiamine diphosphate. Pyruvate + Thiamin diphosphate <=> 2-(alpha-Hydroxyethyl)thiamine diphosphate + CO2 (R00014, EC 1.2.4.1). Catalysed by pyruvate dehydrogenase E1 component: Psed_2141, Psed_3930.
(2) 2-(alpha-Hydroxyethyl)thiamine diphosphate + Enzyme N6-(lipoyl)lysine <=> [Dihydrolipoyllysine-residue acetyltransferase] S-acetyldihydrolipoyllysine + Thiamin diphosphate (R03270, EC 1.2.4.1). Catalysed by pyruvate dehydrogenase E1 component: Psed_2141, Psed_3930.
(3) [Dihydrolipoyllysine-residue acetyltransferase] S-acetyldihydrolipoyllysine <=> Acetyl-CoA + Enzyme N6-(dihydrolipoyl)lysine. Acetyl-CoA + Enzyme N6-(dihydrolipoyl)lysine <=> CoA + [Dihydrolipoyllysine-residue acetyltransferase] S-acetyldihydrolipoyllysine (R02569, EC 2.3.1.12). Catalysed by pyruvate dehydrogenase E2 component (dihydrolipoyllysine-residue acetyltransferase): Psed_3712, Psed_4566.
* Alternative to steps 1-3: Pyruvate => Acetyl-CoA. Pyruvate + CoA + NAD+ <=> Acetyl-CoA + CO2 + NADH + H+ (R00209, EC 1.2.1.104). Catalysed by pyruvate dehydrogenase E1 component: Psed_2141, Psed_3930; dihydrolipoyl dehydrogenase: Psed_3308, Psed_4565; pyruvate dehydrogenase E2 component (dihydrolipoyllysine-residue acetyltransferase): Psed_3712, Psed_4566. Alternatively: 2 Reduced ferredoxin + Acetyl-CoA + CO2 + 2 H+ <=> 2 Oxidized ferredoxin + Pyruvate + CoA (R01196, EC 1.2.7.11). Catalysed by 2-oxoglutarate/2-oxoacid ferredoxin oxidoreductase subunit alpha: Psed_5549; 2-oxoglutarate/2-oxoacid ferredoxin oxidoreductase subunit beta: Psed_5550.
(4) Enzyme N6-(dihydrolipoyl)lysine <=> Enzyme N6-(lipoyl)lysine. Reaction R07618 (Psed_3308, Psed_4565), as in step 6 of reaction sequence 1.

Further reactions:
* Oxaloacetate => Phosphoenolpyruvate. GTP + Oxaloacetate <=> GDP + Phosphoenolpyruvate + CO2 (R00431, EC 4.1.1.32). Catalysed by phosphoenolpyruvate carboxykinase (GTP): Psed_6619.
* Oxaloacetate => Phosphoenolpyruvate. ITP + Oxaloacetate <=> IDP + Phosphoenolpyruvate + CO2 (R00726, EC 4.1.1.32). Catalysed by phosphoenolpyruvate carboxykinase (GTP): Psed_6619.
* Pyruvate => Oxaloacetate. ATP + Pyruvate + HCO3- <=> ADP + Orthophosphate + Oxaloacetate (R00344, EC 6.4.1.1). Catalysed by pyruvate carboxylase: Psed_4769.

Compounds on the reference map, across all species:
Pyruvate; Acetyl-CoA; 2-Oxoglutarate; Oxaloacetate; Succinate; Thiamin diphosphate; Phosphoenolpyruvate; Succinyl-CoA; Fumarate; (S)-Malate; Citrate; Isocitrate; cis-Aconitate; 2-(alpha-Hydroxyethyl)thiamine diphosphate; Oxalosuccinate; 3-Carboxy-1-hydroxypropyl-ThPP; Enzyme N6-(lipoyl)lysine; Enzyme N6-(dihydrolipoyl)lysine; [Dihydrolipoyllysine-residue succinyltransferase] S-succinyldihydrolipoyllysine; [Dihydrolipoyllysine-residue acetyltransferase] S-acetyldihydrolipoyllysine

The pathway described above: Citrate cycle (TCA cycle) - Pseudonocardia dioxanivorans
KEGG pathway pdx00020
Class: Metabolism > Carbohydrate metabolism

The citrate cycle (TCA cycle, Krebs cycle) is an important aerobic pathway for the final steps of the oxidation of carbohydrates and fatty acids. The cycle starts with acetyl-CoA, the activated form of acetate, derived from glycolysis and pyruvate oxidation for carbohydrates and from beta oxidation of fatty acids. The two-carbon acetyl group in acetyl-CoA is transferred to the four-carbon compound of oxaloacetate to form the six-carbon compound of citrate. In a series of reactions two carbons in citrate are oxidized to CO2 and the reaction pathway supplies NADH for use in the oxidative phosphorylation and other metabolic processes. The pathway also supplies important precursor metabolites including 2-oxoglutarate. At the end of the cycle the remaining four-carbon part is transformed back to oxaloacetate. According to the genome sequence data, many organisms seem to lack genes for the full cycle, but contain genes for specific segments.

Modules complete in this genome:
* Citrate cycle, first carbon oxidation, oxaloacetate => 2-oxoglutarate (M00010)
* Citrate cycle, second carbon oxidation, 2-oxoglutarate => oxaloacetate (M00011)
* Gluconeogenesis, oxaloacetate => fructose-6P (M00003)
* Citrate cycle (TCA cycle, Krebs cycle) (M00009)
* Pyruvate oxidation, pyruvate => acetyl-CoA (M00307)

Related pathways:
* Glycolysis / Gluconeogenesis; Ascorbate and aldarate metabolism; Fatty acid biosynthesis; Fatty acid degradation; Oxidative phosphorylation; Arginine biosynthesis; Alanine, aspartate and glutamate metabolism; Valine, leucine and isoleucine degradation; Tyrosine metabolism; D-Amino acid metabolism; Glyoxylate and dicarboxylate metabolism
